Organism: Vaccinium macrocarpon
Source: MapMan bin assignment (PLAZA 5.0)

Genes assigned to this bin (2):
- vmacro20998
- vmacro13382

MapMan bin: Cell wall organisation > cell wall proteins > hydroxyproline-rich glycoprotein activities > arabinogalactan-protein activities > classical arabinogalactan protein
Identifier: 21.4.1.1.1
Parent bin: Cell wall organisation > cell wall proteins > hydroxyproline-rich glycoprotein activities > arabinogalactan-protein activities
